Protoporphyrin-IX biosynthesis in Allofrancisella frigidaquae

Class: Porphyrin-containing compound metabolism. Proteins placed by automatic annotation (unreviewed entries).

Sub-pathway: 5-aminolevulinate from L-glutamyl-tRNA(Glu)
Step 1 of 2: glutamyl-tRNA reductase (EC 1.2.1.70). Genes: hemA (E3E15_06320, A0A6M3HV66)
  (S)-4-amino-5-oxopentanoate + tRNA(Glu) + NADP(+) = L-glutamyl-tRNA(Glu) + NADPH + H(+) [RHEA:12344]
Step 2 of 2: glutamate-1-semialdehyde 2,1-aminomutase (EC 5.4.3.8). Genes: hemL (E3E15_04060, A0A6M3HTQ3)
  (S)-4-amino-5-oxopentanoate = 5-aminolevulinate [RHEA:14265]

Sub-pathway: coproporphyrinogen-III from 5-aminolevulinate
Step 1 of 4: porphobilinogen synthase (EC 4.2.1.24). Genes: hemB (E3E15_05310, A0A6M3HUT5)
  2 5-aminolevulinate = porphobilinogen + 2 H2O + H(+) [RHEA:24064]
Step 2 of 4: hydroxymethylbilane synthase (EC 2.5.1.61). Genes: hemC (E3E15_00065, A0A6M3HS23)
  4 porphobilinogen + H2O = hydroxymethylbilane + 4 NH4(+) [RHEA:13185]
Step 4 of 4: uroporphyrinogen decarboxylase (EC 4.1.1.37). Genes: hemE (E3E15_00765, A0A6M3HW35)
  uroporphyrinogen III + 4 H(+) = coproporphyrinogen III + 4 CO2 [RHEA:19865]

Sub-pathway: protoporphyrinogen-IX from coproporphyrinogen-III (O2 route)
Step 1 of 1: coproporphyrinogen oxidase (EC 1.3.3.3). Genes: hemF (E3E15_04655, A0A6M3HTV0)
  coproporphyrinogen III + O2 + 2 H(+) = protoporphyrinogen IX + 2 CO2 + 2 H2O [RHEA:18257]
